Adenosylcobalamin Salvage from Cobinamide (PW488011)

Organism: Raoultella planticola ATCC 33531
Category: Metabolic
Propagated by homology from PW001884

Compounds and other labels in the diagram
Adenosine diphosphate; Adenosine triphosphate; adenosylcobalamin 5'-phosphate; Adenosyl cobinamide; Adenosylcobinamide-GDP; Adenosyl cobinamide phosphate; Cobalamin; Cobinamide; coenzyme B12; Cyanocobalamin; Dimethylbenzimidazole; Guanosine triphosphate; Hydrogen Ion; N1-(5-Phospho-a-D-ribosyl)-5,6-dimethylbenzimidazole; nicotinate β-D-ribonucleotide; Nicotinic acid; Phosphate; Pyrophosphate; Triphosphate; Water

Summary
Cobinamide is incorporated from the extracellular space through a transport system into the cytosol. Once inside the cytosol, cobinamide interacts with ATP through a cobinamide adenosyl transferase resulting in the release of a triphosphate and an adenosylcobinamide. The latter compound is then phosphorylated through an ATP-dependent cobinamide kinase resulting in the release of ADP, a hydrogen ion and adenosyl-cobinamide phosphate. This last compound then interacts with GTP and a hydrogen ion through a cobinamide-P guanylyltransferase resulting in the release of a pyrophosphate and an adenosylcobinamide-GDP. A dimethylbenzimidazole interacts with a nicotinate D-ribonucleotide through a nicotinate-nucleotide dimethylbenzumidazole phosphoribosyltransferase resulting in the release of a nicotinate, a hydrogen ion and an alpha-ribazole 5' phosphate. The adenosylcobinamide-GDP and the alpha-ribazole 5' phosphate interact together through a cobalamin 5' phosphate synthase resulting in the release of a hydrogen ion, a GMP and Adenosylcobalamin 5'-phosphate. The latter compound then interacts with a water molecule through an adenosylcbalamin 5' phosphate phosphatase resulting in the release of a phosphate and a coenzyme B12. Likewise a cobalamin molecule can interact with ATP through a cobalamin adenosyltransferase resulting in the release of a triphosphate and a coenzyme B12